Organism: Cajanus Cajan
Source: PigeonpeaCyc enzyme list, placed on PMN pathways by enzyme name (computationally predicted pathway/genome database)

Steps:
1. H+ + phosphocholine + CTP => CDP-choline + diphosphate (EC 2.7.7.15)
   enzyme: CTP:phosphocholine cytidylyltransferase, encoded by CAJAN_27142.1, CAJAN_16378.1
2. a 1,2-diacyl-sn-glycerol + CDP-choline => a phosphatidylcholine + CMP + H+ (EC 2.7.8.2)
   enzyme: diacylglycerol cholinephosphotransferase, encoded by CAJAN_15289.1, CAJAN_00228.1
3. a phosphatidylcholine + H2O => a phosphatidate + choline + H+ (EC 3.1.4.4)
   enzyme: phosphatidylcholine cholineesterase, encoded by CAJAN_20462.1, CAJAN_20571.1, CAJAN_18850.1, CAJAN_12556.1, CAJAN_13159.1, CAJAN_13360.1, CAJAN_06864.1, CAJAN_25868.1, CAJAN_33992.1, CAJAN_33993.1, CAJAN_32187.1, CAJAN_31781.1, CAJAN_00206.1, CAJAN_00516.1, CAJAN_02984.1, CAJAN_02985.1

Genes (20): CAJAN_27142.1, CAJAN_16378.1, CAJAN_15289.1, CAJAN_00228.1, CAJAN_20462.1, CAJAN_20571.1, CAJAN_18850.1, CAJAN_12556.1, CAJAN_13159.1, CAJAN_13360.1, CAJAN_06864.1, CAJAN_25868.1, CAJAN_33992.1, CAJAN_33993.1, CAJAN_32187.1, CAJAN_31781.1, CAJAN_00206.1, CAJAN_00516.1, CAJAN_02984.1, CAJAN_02985.1

The pathway described above is: choline biosynthesis III

Identifier: PWY-3561
Pathway class: Choline Biosynthesis
Part of: superpathway of choline biosynthesis
Evidence in the reference record: computational

Summary (from the reference record of this pathway):
General information: Choline is a fundamental metabolite in plants because of its contribution to the synthesis of the membrane phospholipid phosphatidylcholine, which accounts for 40 to 60% of lipids in non-plastid plant membranes [PMID 12215503]. Choline is also a precursor for the formation of glycine betaine (glycine betaine biosynthesis III (plants)) in certain plants such as spinach, where this osmoprotectant is accumulated and confers also tolerance to salinity, drought, and other environmental stresses. In addition choline has been recognized as an essential nutrient for humans [PMID 11481443]. The choline biosynthetic pathway enables plants to decouple choline synthesis from lipid metabolism (Kennedy pathway - diacylglycerol and triacylglycerol biosynthesis) and provides them with the metabolic flexibility to adapt to environmental conditions where large and variable amounts of choline are beneficial for survival [PMID 11461929]. Pathway information: The first step in choline biosynthesis is the direct decarboxylation of serine to ethanolamine [PMID 11461929], which is catalyzed by a serine decarboxylase unique to plants [PMID 14634155]. Ethanolamine is widely recognized as the entrance compound to choline biosynthesis. The pathway variant displayed (nucleotide pathway) represents the biosynthetic route as found in diverse plant families. The synthesis of choline from ethanolamine may take place at three parallel pathways, where three consecutive N-methylation steps are carried out either on free-bases, phospho-bases [PMID 10799484], phosphatidyl-bases [PMID 11481443] or a mixture of the latter. The synthesis of intermediates on both the phospho-base and phosphatidyl-base level includes the nucleotide pathway via CDP-phosphoaminoalcohol and the methylation pathway. However, it has been pointed out that the synthesis of phosphatidylethanolamine and phosphatidylcholine is characterized by a high degree of interaction and furcation on the various levels of arising intermediates. Consequently, it has been assumed that the reactions embedded in the nucleotide and methylation pathways may be two characteristics of one overall phosphoaminoalcohol pathway for the formation of phosphatidylcholine in plants. The release of choline from the different pathway levels is also species-specific. Phosphocholine can either be directly dephosphorylated to release choline as observed in spinach [PMID 12232019] or incorporated into phosphatidylcholine with the subsequent release of choline, as in tobacco [PMID 10806254]. The latter reaction has been shown to be specifically catalyzed by phospholipase D (phospholipases) in castor bean [PMID 8051126]. Although a well-defined physiological role of phospholipase D (PLD) still await further research, progress has been made to assign some members of the heterogeneous family of PLD's to distinct cellular functions. The remaining enzymes involved in this pathway, phosphoaminoalcohol cytidylyltransferase and CDP-aminoalcohol phosphotransferase, cover a broader spectrum of substrates. This may be beneficial to process the heterogeneous mixture of possible substrates but it also indicates that the pathway flux is probably controlled more upstream.
